Pathway: Arginine biosynthesis - Pyrobaculum arsenaticum
KEGG pathway pas00220
Organism: Pyrobaculum arsenaticum (Prokaryotes > Archaea > Thermoproteota > Pyrobaculum)
Projected from a reference pathway through KEGG orthologs, so not all of it need apply to this organism.
Class: Metabolism > Amino acid metabolism

## Arginine biosynthesis, ornithine => arginine (module M00844, complete in this genome)
1. Carbamoyl phosphate + L-Ornithine => L-Citrulline. Carbamoyl phosphate + L-Ornithine <=> Orthophosphate + L-Citrulline (R01398, EC 2.1.3.3). Catalysed by ornithine carbamoyltransferase: Pars_2058.
2. L-Citrulline + L-Aspartate => N-(L-Arginino)succinate. ATP + L-Citrulline + L-Aspartate <=> AMP + Diphosphate + N-(L-Arginino)succinate (R01954, EC 6.3.4.5). Catalysed by argininosuccinate synthase: Pars_0969.
3. N-(L-Arginino)succinate => L-Arginine + Fumarate. N-(L-Arginino)succinate <=> Fumarate + L-Arginine (R01086, EC 4.3.2.1). Catalysed by argininosuccinate lyase: Pars_0971.

## Ornithine-ammonia cycle (module M00978, partly present)
1. Ammonia => L-Glutamine. ATP + L-Glutamate + Ammonia <=> ADP + Orthophosphate + L-Glutamine (R00253, EC 6.3.1.2). Catalysed by glutamine synthetase: Pars_1098.
2. L-Glutamine => Carbamoyl phosphate. 2 ATP + L-Glutamine + HCO3- + H2O <=> 2 ADP + Orthophosphate + L-Glutamate + Carbamoyl phosphate (R00575, EC 6.3.5.5). Catalysed by carbamoyl-phosphate synthase large subunit: Pars_0144; carbamoyl-phosphate synthase small subunit: Pars_0143.
3. Carbamoyl phosphate => L-Citrulline. Reaction R01398 (Pars_2058), as in step 1 of module M00844.
4. L-Citrulline => N-(L-Arginino)succinate. Reaction R01954 (Pars_0969), as in step 2 of module M00844.
5. N-(L-Arginino)succinate => L-Arginine. Reaction R01086 (Pars_0971), as in step 3 of module M00844.
6. L-Arginine => CO2 + Ammonia. Reaction R13308. No gene is listed for this step.

## Ornithine biosynthesis, mediated by LysW, glutamate => ornithine (module M00763, partly present)
1. L-Glutamate => LysW-L-glutamate. Reaction R10929. No gene is listed for this step.
2. LysW-L-glutamate => LysW-L-glutamyl 5-phosphate. LysW-L-glutamate + ATP <=> LysW-L-glutamyl 5-phosphate + ADP (R10930, EC 2.7.2.19). Catalysed by [amino group carrier protein]-L-2-aminoadipate/L-glutamate 6-kinase: Pars_0967.
3. LysW-L-glutamyl 5-phosphate => LysW-L-glutamate 5-semialdehyde. LysW-L-glutamyl 5-phosphate + NADPH + H+ <=> LysW-L-glutamate 5-semialdehyde + NADP+ + Orthophosphate (R10931, EC 1.2.1.106). Catalysed by [amino group carrier protein]-6-phospho-L-2-aminoadipate/5-phospho-L-glutamate reductase: Pars_0966.
4. LysW-L-glutamate 5-semialdehyde => LysW-L-ornithine. LysW-L-glutamate 5-semialdehyde + L-Glutamate <=> LysW-L-ornithine + 2-Oxoglutarate (R10932, EC 2.6.1.-). Catalysed by [amino-group carrier protein]-gamma-(L-lysyl/L-ornithyl)-L-glutamate aminotransferase: Pars_1404.
5. LysW-L-ornithine => L-Ornithine. LysW-L-ornithine + H2O <=> L-Ornithine + alpha-Aminoadipate carrier protein LysW (R10933, EC 3.5.1.132). Catalysed by [amino group carrier protein]-lysine/ornithine hydrolase: Pars_0867.

## Further reactions
  L-Glutamate <=> Ammonia. L-Glutamate + NAD+ + H2O <=> 2-Oxoglutarate + Ammonia + NADH + H+ (R00243, EC 1.4.1.2). Catalysed by glutamate dehydrogenase: Pars_1871.
  Ammonia <=> Carbamoyl phosphate. ATP + Ammonia + HCO3- <=> ADP + Carbamoyl phosphate + H2O (R00150, EC 2.7.2.2). Catalysed by carbamate kinase: Pars_0659.
  L-Glutamine => Ammonia. L-Glutamine + H2O <=> L-Glutamate + Ammonia (R00256, EC 3.5.1.2, 6.3.5.5). Catalysed by carbamoyl-phosphate synthase large subunit: Pars_0144; carbamoyl-phosphate synthase small subunit: Pars_0143; phosphoribosylformylglycinamidine synthase subunit PurQ / glutaminase: Pars_2182.
  2-Oxoglutarate => L-Glutamate. L-Aspartate + 2-Oxoglutarate <=> Oxaloacetate + L-Glutamate (R00355, EC 2.6.1.1). Catalysed by aspartate aminotransferase: Pars_1904, Pars_2040.

## Other genes on the map
  Pars_0968: putative lysine biosynthesis protein [K05826]

## Modules complete in this genome
  Arginine biosynthesis, ornithine => arginine (M00844)
